Organism: Spirosoma arboris. Proteins placed by automatic annotation (unreviewed entries).

Sub-pathway: L-glutamate from L-proline
Step 2 of 2: L-glutamate gamma-semialdehyde dehydrogenase (EC 1.2.1.88). Genes: pruA (GO755_07675, A0A7K1S7X5)
  L-glutamate 5-semialdehyde + NAD(+) + H2O = L-glutamate + NADH + 2 H(+) [RHEA:30235]

Pathway: L-proline degradation into L-glutamate (amino-acid degradation) in Spirosoma arboris.
